Organism: Marivivens niveibacter. Proteins placed by automatic annotation (unreviewed entries).

Sub-pathway: chorismate from D-erythrose 4-phosphate and phosphoenolpyruvate
Step 2 of 7: 3-dehydroquinate synthase (EC 4.2.3.4). Genes: aroB (BVC71_14565, A0A251WV15)
  7-phospho-2-dehydro-3-deoxy-D-arabino-heptonate = 3-dehydroquinate + phosphate [RHEA:21968]
Step 3 of 7: 3-dehydroquinate dehydratase (EC 4.2.1.10). Genes: aroQ (BVC71_08855, A0A251WX29)
  3-dehydroquinate = 3-dehydroshikimate + H2O [RHEA:21096]
Step 4 of 7: shikimate dehydrogenase (NADP(+)) (EC 1.1.1.25). Genes: aroE (BVC71_07655, A0A251WYZ5)
  shikimate + NADP(+) = 3-dehydroshikimate + NADPH + H(+) [RHEA:17737]
Step 5 of 7: shikimate kinase (EC 2.7.1.71). Genes: aroK (BVC71_14560, A0A251WVK4)
  shikimate + ATP = 3-phosphoshikimate + ADP + H(+) [RHEA:13121]
Step 6 of 7: 3-phosphoshikimate 1-carboxyvinyltransferase (EC 2.5.1.19). Genes: aroA (BVC71_00250, A0A251WZS5)
  3-phosphoshikimate + phosphoenolpyruvate = 5-O-(1-carboxyvinyl)-3-phosphoshikimate + phosphate [RHEA:21256]
Step 7 of 7: chorismate synthase (EC 4.2.3.5). Genes: aroC (BVC71_07115, A0A251WZN8)
  5-O-(1-carboxyvinyl)-3-phosphoshikimate = chorismate + phosphate [RHEA:21020]

Pathway: chorismate biosynthesis (metabolic intermediate biosynthesis) in Marivivens niveibacter.
